Organism: Pseudodesulfovibrio aespoeensis Aspo-2. Proteins placed by automatic annotation (unreviewed entries).

Sub-pathway: FMN from riboflavin (ATP route)
Step 1 of 1: riboflavin kinase (EC 2.7.1.26); FAD synthase (EC 2.7.7.2). Genes: Daes_0874 (E6VRG2)
  riboflavin + ATP = FMN + ADP + H(+) [RHEA:14357]
  FMN + ATP + H(+) = FAD + diphosphate [RHEA:17237]

Pathway: FMN biosynthesis (cofactor biosynthesis) in Pseudodesulfovibrio aespoeensis Aspo-2.
